Organism: Pseudoxanthomonas broegbernensis. Proteins placed by automatic annotation (unreviewed entries).

Member: UDP-glucose 4-epimerase (EC 5.1.3.2). Genes: galE (B1992_14360, A0A7V8K5S9)
  UDP-alpha-D-glucose = UDP-alpha-D-galactose [RHEA:22168]

Pathway: galactose metabolism (carbohydrate metabolism) in Pseudoxanthomonas broegbernensis.
